Organism: Mus musculus (translated from human by orthology)
Evidence: text mining, prediction, high-throughput screens or automatic expansion of pathway diagrams; not curated as such by hand

Text-mined or predicted regulation:
Ar (Androgen receptor) regulates transcription of [this gene product] [HTRIdb, ReMap, DoRothEA confidence D; PMID 20610535]
Transcription factors without a cited paper, each regulates transcription of [this gene product]: Atf2, Batf, Bcl11a, Cdx2, Foxp1, Gtf2b, Hoxb13, Irf4, Klf3, Maff, Mafk, Nanog, Ncoa2, Otx2, Pdx1, Pou5f1, Runx2, Satb1, Six2, Sox11, Spi1, Stat5b, Tbx21, Terf1 [ReMap, DoRothEA confidence D]; Cebpa, E2f1, E2f4, Egr1, Fos, Gata3, Hnf4a, Sox2, Stat1, Tfap2c, Vdr [PAZAR, DoRothEA confidence D]; Ctcf, Esr1, Foxa1, Gata2 [PAZAR, ReMap, DoRothEA confidence B]; Foxo1 [ARACNe-GTEx, HOCOMOCO, ReMap, DoRothEA confidence B]; Mef2a, Runx3 [HOCOMOCO, ReMap, DoRothEA confidence C]; Mef2c [HOCOMOCO, JASPAR, ReMap, DoRothEA confidence C]; Meis1, Ncoa3 [ARACNe-GTEx, ReMap, DoRothEA confidence C]; Mitf [ARACNe-GTEx, PAZAR, DoRothEA confidence D]; Myod1 [JASPAR, ReMap, DoRothEA confidence C]; Runx1 [ARACNe-GTEx, JASPAR, PAZAR, ReMap, DoRothEA confidence A]

Target: Arhgap10
Identifier: Q6Y5D8
Protein name: Rho GTPase-activating protein 10